Pathway: Cadherin signaling - Falco peregrinus (peregrine falcon)
KEGG pathway fpg04519
Organism: Falco peregrinus (peregrine falcon) (Eukaryotes > Animals > Birds > Falconiformes)
Derived from the reference map by orthology, which does not show that the pathway is active here.

Interactions and regulation (reference wiring, genes placed by orthology)
* CDH2 group (CDH2, CDH4, CDH5, CDH6, CDH7, CDH8, CDH9, CDH10, CDH11, CDH12, CDH13, CDH15, CDH17, CDH18, CDH20, CDH19, CDH23, CDH22, 101921047 [CDH3]) dissociates from CTNND1/CTNND2.
* CTNND1/CTNND2 activates VAV2/VAV3.
* CTNND1/CTNND2 inhibits RHOA/RHOC.
* VAV2/VAV3 activates CDC42 and RAC1/RAC2/RAC3.
* CDH2 group binds CTNND1/CTNND2.

Genes
* CDH2 (101914135): cadherin 2 [K06736]
* 101921047: B-cadherin-like [K06796]
* CDH4 (101921642): cadherin 4 [K06797]
* CDH5 (101921819): cadherin 5 [K06533]
* CDH6 (101914074): cadherin 6 [K06798]
* CDH7 (101924626): cadherin 7 [K06799]
* CDH8 (101916953): cadherin 8 [K06800]
* CDH9 (101917048): cadherin 9 [K06801]
* CDH10 (101922708): cadherin 10 [K06802]
* CDH11 (101921987): cadherin 11 [K06803]
* CDH12 (101918012): cadherin 12 [K06804]
* CDH13 (101913656): cadherin 13 [K06808]
* CDH15 (101923464): cadherin 15 [K06809]
* CDH17 (101922226): cadherin 17 [K06811]
* CDH18 (101922882): cadherin 18 [K06805]
* CDH19 (101910539): cadherin-19 [K06806]
* CDH20 (101914595): cadherin 20 [K06807]
* CDH22 (101913332): cadherin 22 [K06812]
* CDH23 (101911156): cadherin related 23 [K06813]
* CTNND1 (101915585): catenin delta 1 [K05690]
* CTNND2 (101913812): catenin delta 2 [K23491]
* VAV2 (101910791): vav guanine nucleotide exchange factor 2 [K05730]
* VAV3 (101913030): vav guanine nucleotide exchange factor 3 [K05730]
* CDC42 (101914879): cell division cycle 42 [K04393]
* RAC1 (101921306): ras-related C3 botulinum toxin substrate 1 (rho family, small GTP binding protein Rac1) [K04392]
* RAC2 (101915778): ras-related C3 botulinum toxin substrate 2 (rho family, small GTP binding protein Rac2) [K07860]
* RAC3 (101915014): ras-related C3 botulinum toxin substrate 3 (rho family, small GTP binding protein Rac3) [K07861]
* RHOA (101911200): ras homolog family member [K04513]
* RHOC (101923271): ras homolog family member [K04513]
